AMP biosynthesis via salvage pathway in Sedimentitalea arenosa

Class: Purine metabolism. Proteins placed by automatic annotation (unreviewed entries).

Sub-pathway: AMP from ADP
Step 1 of 1: adenylate kinase (EC 2.7.4.3). Genes: adk (JF290_02735, A0A8J7J5H3), adk (JF290_15705, A0A8J7LZY5)
  AMP + ATP = 2 ADP [RHEA:12973]

Sub-pathway: AMP from adenine
Step 1 of 1: adenine phosphoribosyltransferase (EC 2.4.2.7). Genes: apt (JF290_05630, A0A8J7IJU7)
  AMP + diphosphate = 5-phospho-alpha-D-ribose 1-diphosphate + adenine [RHEA:16609]
